Organism: Corynebacterium oculi. Proteins placed by automatic annotation (unreviewed entries).

Sub-pathway: carbamoyl phosphate from L-arginine
Step 1 of 2: arginine deiminase (EC 3.5.3.6). Genes: arcA (Cocul_01700, A0A0Q0YME3)
  L-arginine + H2O = L-citrulline + NH4(+) [RHEA:19597]

Pathway: L-arginine degradation via ADI pathway (amino-acid degradation) in Corynebacterium oculi.
